Glycerophospholipid metabolism in Komagataeibacter swingsii

Class: Membrane lipid metabolism. Proteins placed by automatic annotation (unreviewed entries).

Member: glycerol-3-phosphate dehydrogenase [NAD(P)(+)] (EC 1.1.1.94); glycerol-3-phosphate dehydrogenase (NAD(+)) (EC 1.1.1.8). Genes: gpsA (CFR76_07925, A0A2V4QYP3)
  sn-glycerol 3-phosphate + NAD(+) = dihydroxyacetone phosphate + NADH + H(+) [RHEA:11092]
  sn-glycerol 3-phosphate + NADP(+) = dihydroxyacetone phosphate + NADPH + H(+) [RHEA:11096]
